Chromatin organisation > nucleosome remodeling > CHD chromatin remodeling activities > CHD3-type chromatin remodeling factor (PKL/PKR)
Hordeum vulgare, MapMan bin assignment (PLAZA 5.0)

Identifier: 12.4.7.2
Parent bin: Chromatin organisation > nucleosome remodeling > CHD chromatin remodeling activities

Genes assigned to this bin (2):
- Horvu_MOREX_2H01G323400
- Horvu_MOREX_7H01G164300
